AGORA2 Bacteroides uniformis ERR1022360: genome-scale metabolic model of Bacteroides uniformis ERR1022360 (version 2.01)
AGORA2 reconstructs the metabolism of human-associated microbes: drafts from KBase/ModelSEED refined with the DEMETER pipeline (Heinken et al. 2023, PMID 36658342).

The model has 1345 reactions, 1224 metabolites and 640 genes. Metabolites by compartment: cytosol 914, extracellular space 155, periplasm 155.

Subsystems (reactions, genes):
- Transport, periplasmatic: 291, 0
- Exchange/demand reaction: 163, 100
- Glycerophospholipid metabolism: 123, 16
- Fatty acid synthesis: 102, 14
- Nucleotide interconversion: 47, 27
- Cell wall biosynthesis: 31, 18
- Lipopolysaccharide biosynthesis: 30, 13
- Folate metabolism: 25, 22
- Valine, leucine, and isoleucine metabolism: 22, 12
- Glycolysis/gluconeogenesis: 22, 29
- Starch and sucrose metabolism: 22, 27
- Vitamin B12 metabolism: 21, 11
- Pentose phosphate pathway: 21, 24
- Aminosugar metabolism: 20, 32
- Peptide metabolism: 18, 4
- Citric acid cycle: 16, 14
- Plant polysaccharide degradation: 16, 5
- Glycine, serine, alanine, and threonine metabolism: 16, 21
- Fructose and mannose metabolism: 16, 19
- Arginine and proline metabolism: 15, 16
- Methionine and cysteine metabolism: 15, 18
- NAD metabolism: 15, 13
- Vitamin B6 metabolism: 13, 8
- Ubiquinone and other terpenoid-quinone biosynthesis: 13, 0
- Histidine metabolism: 13, 12
- Terpenoid backbone biosynthesis: 13, 8
- Phenylalanine metabolism: 13, 11
- Pentose and glucuronate interconversions: 12, 12
- Pyruvate metabolism: 12, 11
- Purine synthesis: 12, 12
- Vitamin B2 metabolism: 12, 11
- Pyrimidine synthesis: 12, 19
- Reactions with no subsystem: 12, 3
- CoA synthesis: 11, 10
- Tryptophan metabolism: 9, 7
- Pyrimidine catabolism: 9, 7
- Purine catabolism: 8, 7
- Thiamine metabolism: 8, 8
- Alanine and aspartate metabolism: 8, 12
- Glutamate metabolism: 7, 11
- Propanoate metabolism: 6, 12
- Galactose metabolism: 6, 27
- Drug metabolism: 6, 0
- Lysine metabolism: 5, 4
- Inositol phosphate metabolism: 5, 4
- Tyrosine metabolism: 5, 7
- Biotin metabolism: 4, 6
- Cholesterol metabolism: 4, 3
- Unassigned: 4, 7
- Fatty acid oxidation: 3, 6
- Urea cycle: 3, 2
- Nucleotide salvage pathway: 3, 2
- Transport, extracellular: 3, 0
- Glutathione metabolism: 2, 4
- Butanoate metabolism: 2, 2
- Nucleotide sugar metabolism: 2, 2
- Glyoxylate and dicarboxylate metabolism: 2, 3
- Oxidative phosphorylation: 2, 0
- Others: 2, 2
- Sulfur metabolism: 2, 3
- ROS detoxification: 2, 3
- Aminobenzoate degradation: 1, 3
- Phosphonate and phosphinate metabolism: 1, 1
- Beta-alanine metabolism: 1, 1
- tRNA Charging: 1, 1
- Tetrahydrobiopterin metabolism: 1, 1
- Miscellaneous: 1, 1
- Squalene and cholesterol synthesis: 1, 2
- Aminophosphonate metabolism: 1, 1